AGORA2 Eggerthella lenta CC75D52: NAD metabolism
Organism: Eggerthella lenta CC75D52
13 reactions and 20 genes.

1. NAD Kinase (NADK), EC 2.7.1.23
   ATP + NAD+ -> ADP + H+ + NADP+  (cytosol)
   Genes: Eggerthella_lenta_CC75D52.CDS.1748 or Eggerthella_lenta_CC75D52.CDS.1748_CDS

2. NAD kinase (dTTP) (NADK2), EC 2.7.1.23
   dTTP + NAD+ -> dTDP + H+ + NADP+  (cytosol)
   Genes: Eggerthella_lenta_CC75D52.CDS.1748 or Eggerthella_lenta_CC75D52.CDS.1748_CDS

3. nicotinamide-nucleotide adenylyltransferase (NMNAT), EC 2.7.7.1, 2.7.7.18
   ATP + H+ + NMN -> NAD+ + Diphosphate  (cytosol)
   Genes: Eggerthella_lenta_CC75D52.CDS.2086 or Eggerthella_lenta_CC75D52.CDS.2086_CDS

4. NMN phosphatase (NMNPH), EC 3.1.3.2
   ADP + H+ + NMN -> ATP + N-Ribosylnicotinamide  (cytosol)
   Genes: Eggerthella_lenta_CC75D52.CDS.2702 or Eggerthella_lenta_CC75D52.CDS.2702_CDS

5. Purine-Nucleoside Phosphorylase (PNP), EC 2.4.2.-, 2.4.2.1
   phosphate + N-Ribosylnicotinamide <-> H+ + Nicotinamide + alpha-D-Ribose 1-phosphate  (cytosol)
   Genes: Eggerthella_lenta_CC75D52.CDS.3050_CDS or Eggerthella_lenta_CC75D52.CDS.3050

6. nicotinamidase (NNAM), EC 3.5.1.19
   H2O + Nicotinamide -> Nicotinate + Ammonium  (cytosol)
   Genes: Eggerthella_lenta_CC75D52.CDS.1960_CDS or Eggerthella_lenta_CC75D52.CDS.1661 or Eggerthella_lenta_CC75D52.CDS.1661_CDS or Eggerthella_lenta_CC75D52.CDS.1960

7. NAPRTase (NAPRT), EC 2.4.2.11
   H+ + Nicotinate + 5-Phospho-alpha-D-ribose 1-diphosphate -> Nicotinate D-ribonucleotide + Diphosphate  (cytosol)
   Genes: Eggerthella_lenta_CC75D52.CDS.2519 or Eggerthella_lenta_CC75D52.CDS.2519_CDS

8. Nicotinate-Nucleotide Adenylyltransferase (NNATr), EC 2.7.7.1, 2.7.7.18
   ATP + H+ + Nicotinate D-ribonucleotide -> Deamino-NAD+ + Diphosphate  (cytosol)
   Genes: (Eggerthella_lenta_CC75D52.CDS.2086 or Eggerthella_lenta_CC75D52.CDS.2086_CDS) or (Eggerthella_lenta_CC75D52.CDS.2086_CDS or Eggerthella_lenta_CC75D52.CDS.2086)

9. NAD synthase (nh3) (NADS1), EC 6.3.1.5, 6.3.5.1
   ATP + Deamino-NAD+ + Ammonium -> AMP + H+ + NAD+ + Diphosphate  (cytosol)
   Genes: Eggerthella_lenta_CC75D52.CDS.1113_CDS or Eggerthella_lenta_CC75D52.CDS.1113

10. Nicotinate-nucleotide dimethylbenzimidazole phosphoribosyltransferase (NNDMBRT), EC 2.4.2.21
   5,6-Dimethylbenzimidazole + Nicotinate D-ribonucleotide -> N1-(5-Phospho-alpha-D-ribosyl)-5,6-dimethylbenzimidazole + H+ + Nicotinate  (cytosol)

11. nucleotide phosphatase (NP1_r), EC 2.4.2.1
   H+ + Nicotinate + alpha-D-Ribose 1-phosphate <-> Nicotinate D-ribonucleoside + phosphate  (cytosol)
   Genes: Eggerthella_lenta_CC75D52.CDS.3050 or Eggerthella_lenta_CC75D52.CDS.3050_CDS

12. Nicotinate D-Ribonucleotide Phosphohydrolase (NT5C), EC 3.1.3.-, 3.1.3.5
   H2O + Nicotinate D-ribonucleotide -> Nicotinate D-ribonucleoside + phosphate  (cytosol)
   Genes: Eggerthella_lenta_CC75D52.CDS.1981 or Eggerthella_lenta_CC75D52.CDS.1981_CDS

13. Nicotinate-Nucleotide Diphosphorylase (Carboxylating) (NNDPR), EC 2.4.2.19
   2 H+ + 5-Phospho-alpha-D-ribose 1-diphosphate + quinolinate(2-) -> CO2 + Nicotinate D-ribonucleotide + Diphosphate  (cytosol)
   Genes: Eggerthella_lenta_CC75D52.CDS.1280_CDS or Eggerthella_lenta_CC75D52.CDS.1280

Genes: Eggerthella_lenta_CC75D52.CDS.1748, Eggerthella_lenta_CC75D52.CDS.1748_CDS, Eggerthella_lenta_CC75D52.CDS.1113_CDS, Eggerthella_lenta_CC75D52.CDS.1113, Eggerthella_lenta_CC75D52.CDS.2519, Eggerthella_lenta_CC75D52.CDS.2519_CDS, Eggerthella_lenta_CC75D52.CDS.2086, Eggerthella_lenta_CC75D52.CDS.2086_CDS, Eggerthella_lenta_CC75D52.CDS.2702, Eggerthella_lenta_CC75D52.CDS.2702_CDS, Eggerthella_lenta_CC75D52.CDS.1960_CDS, Eggerthella_lenta_CC75D52.CDS.1661, Eggerthella_lenta_CC75D52.CDS.1661_CDS, Eggerthella_lenta_CC75D52.CDS.1960, Eggerthella_lenta_CC75D52.CDS.1280_CDS, Eggerthella_lenta_CC75D52.CDS.1280, Eggerthella_lenta_CC75D52.CDS.3050, Eggerthella_lenta_CC75D52.CDS.3050_CDS, Eggerthella_lenta_CC75D52.CDS.1981, Eggerthella_lenta_CC75D52.CDS.1981_CDS